One subsystem of EMBL GEMs Mesotoga prima MesG1 Ag 4 2, a genome-scale metabolic model of Mesotoga prima MesG1 Ag 4 2: 6 reactions and 5 genes.
The model file names no subsystems; reactions are grouped by the subsystem or pathway that their identifiers have in BiGG, VMH, KEGG or MetaCyc, so a group may be only a fragment of its pathway.

1. DCMP deaminase, EC 3.5.4.12
   DCMP + H+ + H2O ⇌ DUMP + Ammonium  (cytosol)
   Genes: WP_081484658.1

2. Thymidylate synthase (FAD dependent), EC 2.1.1.148
   DUMP + H+ + 5,10-Methylenetetrahydrofolate + NADPH → DTMP + NADP+ + 5,6,7,8-Tetrahydrofolate  (cytosol)
   Genes: WP_014730357.1

3. Nucleoside-triphosphatase (UTP), EC 3.6.1.5
   H2O + UTP → H+ + Phosphate + UDP  (cytosol)
   Genes: WP_014730435.1

4. Pyrimidine-nucleoside phosphorylase (cytosine), EC 2.4.2.2
   Cytosine + Alpha-D-Ribose 1-phosphate → Cytidine + Phosphate  (cytosol)
   Genes: WP_014730232.1

5. ITP:cytidine 5'-phosphotransferase, EC 2.7.1.48
   Cytidine + ITP → CMP + H+ + IDP  (cytosol)
   Genes: WP_014730222.1

6. Uridine kinase (ITP:Uridine), EC 2.7.1.48
   ITP + Uridine → H+ + IDP + UMP  (cytosol)
   Genes: WP_014730222.1

Subsystem: Pyrimidine metabolism